Glycosylphosphatidylinositol (GPI)-anchor biosynthesis in Saccharomyces cerevisiae S288C
Subsystem of ecMitoYeast (mitoYeast-GEM), a genome-scale metabolic model of Saccharomyces cerevisiae S288C. It holds 18 reactions and 9 genes.

1. acylation of GPI inositol at 2 position, GPI-anchor assembly, step 3 (No1)
   6-(alpha-D-glucosaminyl)-1-phosphatidyl-1D-myo-inositol [endoplasmic reticulum] + palmitoyl-CoA [endoplasmic reticulum] + 0.0017361 holo_prot_P47026 [cytoplasm] => 6-(alpha-D-glucosaminyl)-O-acyl-1-phosphatidyl-1D-myo-inositol [endoplasmic reticulum] + CoA [endoplasmic reticulum]
   Genes: GWT1

2. GPI-anchor assembly, step 5 (No1)
   6-(alpha-D-glucosaminyl)-O-acyl-1-phosphatidyl-1D-myo-inositol [endoplasmic reticulum] + dolichyl D-mannosyl phosphate [endoplasmic reticulum] + 3.9179e-06 holo_prot_P25580 [cytoplasm] + 3.9179e-06 holo_prot_P47088 [cytoplasm] => 6-O-[alpha-D-mannosyl-(1->4)-alpha-D-glucosaminyl]-O-acyl-1-phosphatidyl-1D-myo-inositol [endoplasmic reticulum] + dolichyl phosphate [endoplasmic reticulum]
   Genes: PBN1 and GPI14

3. GPI-anchor assembly, step 6 (No1)
   6-O-[alpha-D-mannosyl-(1->4)-alpha-D-glucosaminyl]-O-acyl-1-phosphatidyl-1D-myo-inositol [endoplasmic reticulum] + phosphatidylethanolamine backbone [endoplasmic reticulum] + 2.8144e-07 holo_prot_P36051 [cytoplasm] => 6-O-{2-O-[(2-aminoethyl)phosphoryl]-alpha-D-mannosyl-(1->4)-alpha-D-glucosaminyl}-O-acyl-1-phosphatidyl-1D-myo-inositol [endoplasmic reticulum]
   Genes: MCD4

4. GPI-anchor assembly, step 7 (No1)
   6-O-{2-O-[(2-aminoethyl)phosphoryl]-alpha-D-mannosyl-(1->4)-alpha-D-glucosaminyl}-O-acyl-1-phosphatidyl-1D-myo-inositol [endoplasmic reticulum] + dolichyl D-mannosyl phosphate [endoplasmic reticulum] + 3.9179e-06 holo_prot_P38211 [cytoplasm] => 6-O-{alpha-D-mannosyl-(1->6)-2-O-[(2-aminoethyl)phosphoryl]-alpha-D-mannosyl-(1->4)-alpha-D-glucosaminyl}-O-acyl-1-phosphatidyl-1D-myo-inositol [endoplasmic reticulum] + dolichyl phosphate [endoplasmic reticulum]
   Genes: GPI18

5. GPI-anchor assembly, step 8 (No1)
   6-O-{alpha-D-mannosyl-(1->6)-2-O-[(2-aminoethyl)phosphoryl]-alpha-D-mannosyl-(1->4)-alpha-D-glucosaminyl}-O-acyl-1-phosphatidyl-1D-myo-inositol [endoplasmic reticulum] + dolichyl D-mannosyl phosphate [endoplasmic reticulum] + 3.9179e-06 holo_prot_P30777 [cytoplasm] => 6-O-{alpha-D-mannosyl-(1->2)-alpha-D-mannosyl-(1->6)-2-O-[(2-aminoethyl)phosphoryl]-alpha-D-mannosyl-(1->4)-alpha-D-glucosaminyl}-O-acyl-1-phosphatidyl-1D-myo-inositol [endoplasmic reticulum]
   Genes: GPI10

6. GPI-anchor assembly, step 9 (arm)
   6-O-{alpha-D-mannosyl-(1->2)-alpha-D-mannosyl-(1->6)-2-O-[(2-aminoethyl)phosphoryl]-alpha-D-mannosyl-(1->4)-alpha-D-glucosaminyl}-O-acyl-1-phosphatidyl-1D-myo-inositol + phosphatidylethanolamine backbone => pmet_r_0523  (endoplasmic reticulum)
   Genes: GPI11 or GPI13

7. GPI-anchor assembly, step 9 (No1)
   2.8144e-07 holo_prot_Q06636 [cytoplasm] + pmet_r_0523 [endoplasmic reticulum] => 6-[6-(2-aminoethylphosphoryl)-alpha-mannosyl-(1->6)-2-(2-aminoethylphosphoryl)-alpha-mannosyl-(1->6)-alpha-2-(2-aminoethylphosphoryl)mannosyl-(1->4)-alpha-glucosaminyl]-O-acyl-1-phosphatidyl-1D-myo-inositol [endoplasmic reticulum] + diglyceride backbone [endoplasmic reticulum]
   Genes: GPI11

8. GPI-anchor assembly, step 9 (reversible) (arm)
   6-[6-(2-aminoethylphosphoryl)-alpha-mannosyl-(1->6)-2-(2-aminoethylphosphoryl)-alpha-mannosyl-(1->6)-alpha-2-(2-aminoethylphosphoryl)mannosyl-(1->4)-alpha-glucosaminyl]-O-acyl-1-phosphatidyl-1D-myo-inositol + diglyceride backbone => pmet_r_0523_REV  (endoplasmic reticulum)
   Genes: GPI11 or GPI13

9. GPI-anchor assembly, step 9 (reversible) (No1)
   2.8144e-07 holo_prot_Q06636 [cytoplasm] + pmet_r_0523_REV [endoplasmic reticulum] => 6-O-{alpha-D-mannosyl-(1->2)-alpha-D-mannosyl-(1->6)-2-O-[(2-aminoethyl)phosphoryl]-alpha-D-mannosyl-(1->4)-alpha-D-glucosaminyl}-O-acyl-1-phosphatidyl-1D-myo-inositol [endoplasmic reticulum] + phosphatidylethanolamine backbone [endoplasmic reticulum]
   Genes: GPI11

10. GPI-anchor assembly, step 8 (reversible) (No1)
   6-O-{alpha-D-mannosyl-(1->2)-alpha-D-mannosyl-(1->6)-2-O-[(2-aminoethyl)phosphoryl]-alpha-D-mannosyl-(1->4)-alpha-D-glucosaminyl}-O-acyl-1-phosphatidyl-1D-myo-inositol [endoplasmic reticulum] + 3.9179e-06 holo_prot_P30777 [cytoplasm] => 6-O-{alpha-D-mannosyl-(1->6)-2-O-[(2-aminoethyl)phosphoryl]-alpha-D-mannosyl-(1->4)-alpha-D-glucosaminyl}-O-acyl-1-phosphatidyl-1D-myo-inositol [endoplasmic reticulum] + dolichyl D-mannosyl phosphate [endoplasmic reticulum]
   Genes: GPI10

11. GPI-anchor assembly, step 7 (reversible) (No1)
   6-O-{alpha-D-mannosyl-(1->6)-2-O-[(2-aminoethyl)phosphoryl]-alpha-D-mannosyl-(1->4)-alpha-D-glucosaminyl}-O-acyl-1-phosphatidyl-1D-myo-inositol [endoplasmic reticulum] + dolichyl phosphate [endoplasmic reticulum] + 3.9179e-06 holo_prot_P38211 [cytoplasm] => 6-O-{2-O-[(2-aminoethyl)phosphoryl]-alpha-D-mannosyl-(1->4)-alpha-D-glucosaminyl}-O-acyl-1-phosphatidyl-1D-myo-inositol [endoplasmic reticulum] + dolichyl D-mannosyl phosphate [endoplasmic reticulum]
   Genes: GPI18

12. GPI-anchor assembly, step 6 (reversible) (No1)
   6-O-{2-O-[(2-aminoethyl)phosphoryl]-alpha-D-mannosyl-(1->4)-alpha-D-glucosaminyl}-O-acyl-1-phosphatidyl-1D-myo-inositol [endoplasmic reticulum] + 2.8144e-07 holo_prot_P36051 [cytoplasm] => 6-O-[alpha-D-mannosyl-(1->4)-alpha-D-glucosaminyl]-O-acyl-1-phosphatidyl-1D-myo-inositol [endoplasmic reticulum] + phosphatidylethanolamine backbone [endoplasmic reticulum]
   Genes: MCD4

13. GPI-anchor assembly, step 5 (reversible) (No1)
   6-O-[alpha-D-mannosyl-(1->4)-alpha-D-glucosaminyl]-O-acyl-1-phosphatidyl-1D-myo-inositol [endoplasmic reticulum] + dolichyl phosphate [endoplasmic reticulum] + 3.9179e-06 holo_prot_P25580 [cytoplasm] + 3.9179e-06 holo_prot_P47088 [cytoplasm] => 6-(alpha-D-glucosaminyl)-O-acyl-1-phosphatidyl-1D-myo-inositol [endoplasmic reticulum] + dolichyl D-mannosyl phosphate [endoplasmic reticulum]
   Genes: PBN1 and GPI14

14. acylation of GPI inositol at 2 position, GPI-anchor assembly, step 3 (reversible) (No1)
   6-(alpha-D-glucosaminyl)-O-acyl-1-phosphatidyl-1D-myo-inositol [endoplasmic reticulum] + CoA [endoplasmic reticulum] + 5.3112e-05 holo_prot_P47026 [cytoplasm] => 6-(alpha-D-glucosaminyl)-1-phosphatidyl-1D-myo-inositol [endoplasmic reticulum] + palmitoyl-CoA [endoplasmic reticulum]
   Genes: GWT1

15. GPI-anchor assembly, step 2 (reversible) (No1)
   6-(alpha-D-glucosaminyl)-1-phosphatidyl-1D-myo-inositol [endoplasmic reticulum] + acetate [endoplasmic reticulum] + H+ [endoplasmic reticulum] + 5.8603e-06 holo_prot_P23797 [cytoplasm] => 6-(N-acetyl-alpha-D-glucosaminyl)-1-phosphatidyl-1D-myo-inositol [endoplasmic reticulum] + H2O [endoplasmic reticulum]
   Genes: GPI12

16. GPI-anchor assembly, step 2 (No1)
   6-(N-acetyl-alpha-D-glucosaminyl)-1-phosphatidyl-1D-myo-inositol [endoplasmic reticulum] + H2O [endoplasmic reticulum] + 1.7253e-06 holo_prot_P23797 [cytoplasm] => 6-(alpha-D-glucosaminyl)-1-phosphatidyl-1D-myo-inositol [endoplasmic reticulum] + acetate [endoplasmic reticulum] + H+ [endoplasmic reticulum]
   Genes: GPI12

17. GPI-anchor assembly, step 9 (reversible) (No2)
   2.8144e-07 holo_prot_Q07830 [cytoplasm] + pmet_r_0523_REV [endoplasmic reticulum] => 6-O-{alpha-D-mannosyl-(1->2)-alpha-D-mannosyl-(1->6)-2-O-[(2-aminoethyl)phosphoryl]-alpha-D-mannosyl-(1->4)-alpha-D-glucosaminyl}-O-acyl-1-phosphatidyl-1D-myo-inositol [endoplasmic reticulum] + phosphatidylethanolamine backbone [endoplasmic reticulum]
   Genes: GPI13

18. GPI-anchor assembly, step 9 (No2)
   2.8144e-07 holo_prot_Q07830 [cytoplasm] + pmet_r_0523 [endoplasmic reticulum] => 6-[6-(2-aminoethylphosphoryl)-alpha-mannosyl-(1->6)-2-(2-aminoethylphosphoryl)-alpha-mannosyl-(1->6)-alpha-2-(2-aminoethylphosphoryl)mannosyl-(1->4)-alpha-glucosaminyl]-O-acyl-1-phosphatidyl-1D-myo-inositol [endoplasmic reticulum] + diglyceride backbone [endoplasmic reticulum]
   Genes: GPI13